AGORA2 Lactobacillus gastricus PS3: Transport, extracellular
Organism: Lactobacillus gastricus PS3
132 reactions and 85 genes.
Reactions are grouped by the subsystem they have in other AGORA2 strains.

1. meso-2,6-Diaminoheptanedioate transport via proton symport, reversible
   meso-2,6-Diaminoheptanedioate [extracellular] + H+ [extracellular] ⇌ meso-2,6-Diaminoheptanedioate [cytoplasm] + H+ [cytoplasm]

2. 2-Demethylmenaquinone 8 uptake via ABC transporter
   2-Demethylmenaquinone 8 [extracellular] + ATP [cytoplasm] + H2O [cytoplasm] → 2-Demethylmenaquinone 8 [cytoplasm] + ADP [cytoplasm] + H+ [cytoplasm] + phosphate [cytoplasm]

3. 3-Methyl-2-oxopentanoate transport via proton symport reversible
   3-methyl-2-oxopentanoate [extracellular] + H+ [extracellular] ⇌ 3-methyl-2-oxopentanoate [cytoplasm] + H+ [cytoplasm]

4. Acetaldehyde Reversible Transport
   Acetaldehyde [extracellular] ⇌ Acetaldehyde [cytoplasm]

5. N-Acetyl-D-glucosamine transport via PEP:Pyr PTS, EC 2.7.1.69
   N-acetyl-D-glucosamine [extracellular] + Phosphoenolpyruvate [cytoplasm] → N-acetyl-D-glucosamine 6-phosphate(2-) [cytoplasm] + Pyruvate [cytoplasm]
   Genes: unknown genes and g.24613.CDS.468 and g.24613.CDS.547

6. acetate transporter
   Acetate [extracellular] ⇌ Acetate [cytoplasm]

7. Transport of Alanine via Pat4
   L-alanine [extracellular] ⇌ L-alanine [cytoplasm]
   Genes: 1144300.3.643.peg or 1144300.3.1031.peg

8. L-alanine transport in via proton symport
   L-alanine [extracellular] + H+ [extracellular] → L-alanine [cytoplasm] + H+ [cytoplasm]

9. arbutin transport via PEP:Pyr PTS
   Arbutin [extracellular] + Phosphoenolpyruvate [cytoplasm] → Arbutin 6-phosphate [cytoplasm] + Pyruvate [cytoplasm]
   Genes: (g.24613.CDS.455 or g.24613.CDS.791) and (g.24613.CDS.455 or g.24613.CDS.791) and g.24613.CDS.547 and (g.24613.CDS.791 or g.24613.CDS.455) and g.24613.CDS.468

10. Bile acid transport, chenodeoxycholate
   chenodeoxycholate [extracellular] + H+ [extracellular] ⇌ chenodeoxycholate [cytoplasm] + H+ [cytoplasm]

11. butanesulfonate transport via ABC system
   ATP [cytoplasm] + butanesulfonate [extracellular] + H2O [cytoplasm] → ADP [cytoplasm] + butanesulfonate [cytoplasm] + H+ [cytoplasm] + phosphate [cytoplasm]
   Genes: g.24613.CDS.884 and g.24613.CDS.615 and g.24613.CDS.492

12. Benzamide transport via proton symport
   Benzamide [extracellular] + H+ [extracellular] ⇌ Benzamide [cytoplasm] + H+ [cytoplasm]

13. beta-glucuronidase reaction product export Benzoate
   benzoate [cytoplasm] → benzoate [extracellular]

14. Calcium transport via proton antiport, irreversible
   calcium(2+) [extracellular] + H+ [cytoplasm] → calcium(2+) [cytoplasm] + H+ [extracellular]

15. cadmium transport out via ABC system, EC 3.6.3.3, 3.6.3.46
   ATP [cytoplasm] + Cadmium [cytoplasm] + H2O [cytoplasm] → ADP [cytoplasm] + Cadmium [extracellular] + H+ [cytoplasm] + phosphate [cytoplasm]
   Genes: g.24613.CDS.1172 or g.24613.CDS.587

16. cadmium transport out via antiport, reversible
   Cadmium [cytoplasm] + H+ [extracellular] + potassium [extracellular] ⇌ Cadmium [extracellular] + H+ [cytoplasm] + potassium [cytoplasm]
   Genes: g.24613.CDS.341

17. potassium transport via uniport reversible (facilitated diffusion)
   potassium [extracellular] ⇌ potassium [cytoplasm]

18. potassium proton antiporter irreversible
   H+ [extracellular] + potassium [cytoplasm] → H+ [cytoplasm] + potassium [extracellular]
   Genes: g.24613.CDS.424 or g.24613.CDS.282

19. Zinc transport out via antiport
   H+ [extracellular] + potassium [extracellular] + Zinc [cytoplasm] ⇌ H+ [cytoplasm] + potassium [cytoplasm] + Zinc [extracellular]
   Genes: g.24613.CDS.341

20. ammonium transport out via K+ antiport
   potassium [cytoplasm] + Ammonium [extracellular] → potassium [extracellular] + Ammonium [cytoplasm]
   Genes: g.24613.CDS.1376

21. zinc transport via ABC system, EC 3.6.3.5
   ATP [cytoplasm] + H2O [cytoplasm] + Zinc [extracellular] → ADP [cytoplasm] + H+ [cytoplasm] + phosphate [cytoplasm] + Zinc [cytoplasm]
   Genes: g.24613.CDS.421 and g.24613.CDS.29 and g.24613.CDS.185

22. Cellobiose transport via ATP transporter
   ATP [cytoplasm] + cellobiose [extracellular] + H2O [cytoplasm] → ADP [cytoplasm] + cellobiose [cytoplasm] + H+ [cytoplasm] + phosphate [cytoplasm]

23. Cys-Gly Transport in via Proton Symport
   L-cysteinylglycine [extracellular] + 2 H+ [extracellular] → L-cysteinylglycine [cytoplasm] + 2 H+ [cytoplasm]

24. CO2 Transporter via Diffusion
   CO2 [extracellular] ⇌ CO2 [cytoplasm]

25. cobalt transport in/out via permease (no H+)
   Co2+ [cytoplasm] ⇌ Co2+ [extracellular]

26. cytosine transport in via proton symport
   cytosine [extracellular] + H+ [extracellular] → cytosine [cytoplasm] + H+ [cytoplasm]

27. L-cysteine transport via ABC system, EC 3.6.3.21
   ATP [cytoplasm] + L-cysteine [extracellular] + H2O [cytoplasm] → ADP [cytoplasm] + L-cysteine [cytoplasm] + H+ [cytoplasm] + phosphate [cytoplasm]
   Genes: 1144300.3.1105_22.peg

28. diacetyl transport out via proton antiport
   Diacetyl [cytoplasm] + H+ [extracellular] → Diacetyl [extracellular] + H+ [cytoplasm]

29. D-Alanine Transport via Proton Symport
   D-alanine [extracellular] + H+ [extracellular] ⇌ D-alanine [cytoplasm] + H+ [cytoplasm]
   Genes: g.24613.CDS.520 or g.24613.CDS.1294 or (unknown gene and (g.24613.CDS.1294 or g.24613.CDS.520))

30. Dextrin uptake via ABC transporter
   ATP [cytoplasm] + Dextrin [extracellular] + H2O [cytoplasm] → ADP [cytoplasm] + Dextrin [cytoplasm] + H+ [cytoplasm] + phosphate [cytoplasm]

31. d_Serine transport via proton symport
   H+ [extracellular] + D-serine [extracellular] ⇌ H+ [cytoplasm] + D-serine [cytoplasm]
   Genes: g.24613.CDS.1294 or g.24613.CDS.520

32. D-Lactate Transport via Proton Symport
   H+ [extracellular] + D-lactate [extracellular] ⇌ H+ [cytoplasm] + D-lactate [cytoplasm]

33. ethanesulfonate transport via ABC system
   ATP [cytoplasm] + ethanesulfonate [extracellular] + H2O [cytoplasm] → ADP [cytoplasm] + ethanesulfonate [cytoplasm] + H+ [cytoplasm] + phosphate [cytoplasm]
   Genes: g.24613.CDS.492 and g.24613.CDS.884 and g.24613.CDS.615

34. ethanol reversible transport via proton symport
   Ethanol [extracellular] + H+ [extracellular] ⇌ Ethanol [cytoplasm] + H+ [cytoplasm]

35. iron (II) transport via ABC system
   ATP [cytoplasm] + Fe2+ [extracellular] + H2O [cytoplasm] → ADP [cytoplasm] + Fe2+ [cytoplasm] + H+ [cytoplasm] + phosphate [cytoplasm]
   Genes: g.24613.CDS.532

36. iron (III) transport via ABC system, EC 3.6.3.30
   ATP [cytoplasm] + Fe3+ [extracellular] + H2O [cytoplasm] → ADP [cytoplasm] + Fe3+ [cytoplasm] + H+ [cytoplasm] + phosphate [cytoplasm]

37. D-fructose transport via PEP:Pyr PTS
   D-Fructose [extracellular] + Phosphoenolpyruvate [cytoplasm] → D-Fructose 1-phosphate [cytoplasm] + Pyruvate [cytoplasm]
   Genes: unknown gene and g.24613.CDS.468 and unknown gene and g.24613.CDS.547 and unknown gene

38. Galactitol transport via PEP:Pyr PTS
   galactitol [extracellular] + Phosphoenolpyruvate [cytoplasm] → Galactitol 1-phosphate [cytoplasm] + Pyruvate [cytoplasm]
   Genes: g.24613.CDS.547 and unknown gene and g.24613.CDS.468 and (g.24613.CDS.934 or g.24613.CDS.238) and g.24613.CDS.384

39. galacturonate transport in via proton symport
   D-Galacturonate [cytoplasm] + H+ [cytoplasm] ⇌ D-Galacturonate [extracellular] + H+ [extracellular]
   Genes: g.24613.CDS.27

40. D-galactose transport via ABC system, EC 3.6.3.17
   ATP [cytoplasm] + D-Galactose [extracellular] + H2O [cytoplasm] → ADP [cytoplasm] + D-Galactose [cytoplasm] + H+ [cytoplasm] + phosphate [cytoplasm]

41. Galactose Transport (Uniport)
   D-Galactose [extracellular] ⇌ D-Galactose [cytoplasm]

42. D-glucosamine transport via PEP:Pyr PTS
   D-Glucosamine [extracellular] + Phosphoenolpyruvate [cytoplasm] → D-Glucosamine 6-phosphate [cytoplasm] + Pyruvate [cytoplasm]
   Genes: g.24613.CDS.547 and g.24613.CDS.468

43. D-gluconate transport via proton symport, reversible
   D-gluconate [extracellular] + H+ [extracellular] ⇌ D-gluconate [cytoplasm] + H+ [cytoplasm]
   Genes: g.24613.CDS.254

44. glucuronate transport in via proton symport
   D-glucuronate [extracellular] + H+ [extracellular] ⇌ D-glucuronate [cytoplasm] + H+ [cytoplasm]
   Genes: g.24613.CDS.27

45. D-glucose transport via ABC system, EC 3.6.3.17
   ATP [cytoplasm] + D-glucose [extracellular] + H2O [cytoplasm] → ADP [cytoplasm] + D-glucose [cytoplasm] + H+ [cytoplasm] + phosphate [cytoplasm]

46. D-glucose transport via PEP:Pyr PTS
   D-glucose [extracellular] + Phosphoenolpyruvate [cytoplasm] → D-Glucose 6-phosphate [cytoplasm] + Pyruvate [cytoplasm]
   Genes: unknown gene and g.24613.CDS.468 and g.24613.CDS.547 and unknown genes

47. L-glutamate transport via proton symport, reversible
   L-glutamate [extracellular] + H+ [extracellular] ⇌ L-glutamate [cytoplasm] + H+ [cytoplasm]

48. Glycine betaine transport via ABC system
   ATP [cytoplasm] + glycine betaine [extracellular] + H2O [cytoplasm] → ADP [cytoplasm] + glycine betaine [cytoplasm] + H+ [cytoplasm] + phosphate [cytoplasm]
   Genes: g.24613.CDS.1429 or g.24613.CDS.1651 or g.24613.CDS.1540

49. glycerol-3-phosphate transport in via proton symport
   Glycerol 3-phosphate [extracellular] + H+ [extracellular] ⇌ Glycerol 3-phosphate [cytoplasm] + H+ [cytoplasm]
   Genes: g.24613.CDS.477 or g.24613.CDS.1347

50. Glycine Reversible Transport via Proton Symport
   Glycine [extracellular] + H+ [extracellular] ⇌ Glycine [cytoplasm] + H+ [cytoplasm]
   Genes: 1144300.3.1031_7.peg or 1144300.3.643_7.peg

51. oxidized glutathione irreversible uniport
   Oxidized glutathione [extracellular] → Oxidized glutathione [cytoplasm]

52. guanine transport in via proton symport
   Guanine [extracellular] + H+ [extracellular] → Guanine [cytoplasm] + H+ [cytoplasm]

53. H2O Transport via Diffusion
   H2O [extracellular] ⇌ H2O [cytoplasm]

54. Heme transport via ABC system, EC 3.6.3.41
   ATP [cytoplasm] + H2O [cytoplasm] + Protoheme [extracellular] → ADP [cytoplasm] + H+ [cytoplasm] + Protoheme [cytoplasm] + phosphate [cytoplasm]

55. hexanesulfonate transport via ABC system
   ATP [cytoplasm] + H2O [cytoplasm] + hexanesulfonate [extracellular] → ADP [cytoplasm] + H+ [cytoplasm] + hexanesulfonate [cytoplasm] + phosphate [cytoplasm]
   Genes: g.24613.CDS.492 and g.24613.CDS.615 and g.24613.CDS.884

56. Mercury (Hg+2) ABC transporter
   ATP [cytoplasm] + H2O [cytoplasm] + Hg2+ [cytoplasm] → ADP [cytoplasm] + H+ [cytoplasm] + Hg2+ [extracellular] + phosphate [cytoplasm]
   Genes: g.24613.CDS.1172 or g.24613.CDS.587

57. Hydroxymethylpyrimidine transport via ABC
   4-Amino-5-hydroxymethyl-2-methylpyrimidine [extracellular] + ATP [cytoplasm] + H2O [cytoplasm] → 4-Amino-5-hydroxymethyl-2-methylpyrimidine [cytoplasm] + ADP [cytoplasm] + H+ [cytoplasm] + phosphate [cytoplasm]
   Genes: 1144300.3.265_26.peg or 1144300.3.266_29.peg or 1144300.3.267_28.peg

58. Hypoxanthine transport irreversible
   Hypoxanthine [extracellular] → Hypoxanthine [cytoplasm]
   Genes: g.24613.CDS.472

59. L-isoleucine reversible transport via proton symport
   H+ [extracellular] + L-isoleucine [extracellular] ⇌ H+ [cytoplasm] + L-isoleucine [cytoplasm]
   Genes: g.24613.CDS.986 or g.24613.CDS.1171 or g.24613.CDS.1621

60. Transport of L-Isoleucine  via Sodium Symport
   L-isoleucine [extracellular] + Sodium [extracellular] → L-isoleucine [cytoplasm] + Sodium [cytoplasm]
   Genes: 1144300.3.1110_27.peg or 1144300.3.694_27.peg

61. isethionate transport via ABC system
   ATP [cytoplasm] + H2O [cytoplasm] + Isethionic acid [extracellular] → ADP [cytoplasm] + H+ [cytoplasm] + Isethionic acid [cytoplasm] + phosphate [cytoplasm]
   Genes: g.24613.CDS.492 and g.24613.CDS.884 and g.24613.CDS.615

62. Lactulose transport via proton symport
   H+ [extracellular] + Lactulose [extracellular] ⇌ H+ [cytoplasm] + Lactulose [cytoplasm]

63. lactose transport via ABC system (import)
   ATP [cytoplasm] + H2O [cytoplasm] + Lactose [extracellular] → ADP [cytoplasm] + H+ [cytoplasm] + Lactose [cytoplasm] + phosphate [cytoplasm]

64. L-cysteate transport via ABC system
   L-cysteate(1-) [extracellular] + ATP [cytoplasm] + H2O [cytoplasm] → L-cysteate(1-) [cytoplasm] + ADP [cytoplasm] + H+ [cytoplasm] + phosphate [cytoplasm]
   Genes: g.24613.CDS.884 and g.24613.CDS.615 and g.24613.CDS.492

65. L-leucine reversible transport via proton symport
   H+ [extracellular] + L-leucine [extracellular] ⇌ H+ [cytoplasm] + L-leucine [cytoplasm]
   Genes: g.24613.CDS.1171 or g.24613.CDS.986 or g.24613.CDS.1621

66. Transport of L-Leucine via Sodium Symport
   L-leucine [extracellular] + Sodium [extracellular] → L-leucine [cytoplasm] + Sodium [cytoplasm]
   Genes: 1144300.3.1110_27.peg or 1144300.3.694_27.peg

67. L-Lactate Reversible Transport via Proton Symport
   H+ [extracellular] + L-lactate [extracellular] ⇌ H+ [cytoplasm] + L-lactate [cytoplasm]

68. maltose transport via ABC system, EC 3.6.3.19
   ATP [cytoplasm] + H2O [cytoplasm] + Maltose [extracellular] → ADP [cytoplasm] + H+ [cytoplasm] + Maltose [cytoplasm] + phosphate [cytoplasm]

69. maltose transport via PEP:Pyr PTS
   Maltose [extracellular] + Phosphoenolpyruvate [cytoplasm] → Maltose 6-phosphate [cytoplasm] + Pyruvate [cytoplasm]
   Genes: unknown gene and g.24613.CDS.547 and g.24613.CDS.468 and unknown gene

70. mannotriose transport via ABC transporter
   ATP [cytoplasm] + H2O [cytoplasm] + mannotriose (beta-1,4) [extracellular] → ADP [cytoplasm] + H+ [cytoplasm] + mannotriose (beta-1,4) [cytoplasm] + phosphate [cytoplasm]

71. mannose transport via ABC transporter
   ATP [cytoplasm] + H2O [cytoplasm] + D-Mannose [extracellular] → ADP [cytoplasm] + H+ [cytoplasm] + D-Mannose [cytoplasm] + phosphate [cytoplasm]

72. D-mannose transport via PEP:Pyr PTS
   D-Mannose [extracellular] + Phosphoenolpyruvate [cytoplasm] → D-Mannose 6-phosphate [cytoplasm] + Pyruvate [cytoplasm]
   Genes: g.24613.CDS.446 or (g.24613.CDS.872 and g.24613.CDS.547 and (g.24613.CDS.1397 or g.24613.CDS.542) and g.24613.CDS.468 and g.24613.CDS.872)

73. melibiose transport via ABC system (import)
   ATP [cytoplasm] + H2O [cytoplasm] + Melibiose [extracellular] → ADP [cytoplasm] + H+ [cytoplasm] + Melibiose [cytoplasm] + phosphate [cytoplasm]

74. D-methionine transport via ABC system
   ATP [cytoplasm] + H2O [cytoplasm] + D-Methionine [extracellular] → ADP [cytoplasm] + H+ [cytoplasm] + D-Methionine [cytoplasm] + phosphate [cytoplasm]
   Genes: unknown gene and g.24613.CDS.1542 and (g.24613.CDS.1082 or g.24613.CDS.1147 or g.24613.CDS.1177 or g.24613.CDS.1422 or g.24613.CDS.204 or g.24613.CDS.1282)

75. L-methionine S-oxide transport via ABC system
   ATP [cytoplasm] + H2O [cytoplasm] + L-Methionine Sulfoxide [extracellular] → ADP [cytoplasm] + H+ [cytoplasm] + L-Methionine Sulfoxide [cytoplasm] + phosphate [cytoplasm]
   Genes: (g.24613.CDS.1147 or g.24613.CDS.1082 or g.24613.CDS.1177 or g.24613.CDS.1422 or g.24613.CDS.1282 or g.24613.CDS.204) and g.24613.CDS.1542 and unknown gene

76. L-methionine R-oxide transport via ABC system
   ATP [cytoplasm] + H2O [cytoplasm] + L-methionine-R-sulfoxide [extracellular] → ADP [cytoplasm] + H+ [cytoplasm] + L-methionine-R-sulfoxide [cytoplasm] + phosphate [cytoplasm]
   Genes: (g.24613.CDS.1082 or g.24613.CDS.1147 or g.24613.CDS.1177 or g.24613.CDS.1422 or g.24613.CDS.204 or g.24613.CDS.1282) and g.24613.CDS.1542 and unknown gene

77. L-methionine transport via ABC system
   ATP [cytoplasm] + H2O [cytoplasm] + L-methionine [extracellular] → ADP [cytoplasm] + H+ [cytoplasm] + L-methionine [cytoplasm] + phosphate [cytoplasm]
   Genes: 1144300.3.1098_25.peg or 1144300.3.1099_25.peg or 1144300.3.1137_23.peg or 1144300.3.1328_25.peg or 1144300.3.1732_24.peg or 1144300.3.1733_23.peg or 1144300.3.1734_25.peg or 1144300.3.1752_25.peg or 1144300.3.556_25.peg

78. magnesium transport via ABC system, EC 3.6.3.2
   ATP [cytoplasm] + H2O [cytoplasm] + magnesium [extracellular] → ADP [cytoplasm] + H+ [cytoplasm] + magnesium [cytoplasm] + phosphate [cytoplasm]

79. Menaquinone Secretion/ Uptake (Menaquinone 8)
   Menaquinone 8 [cytoplasm] ⇌ Menaquinone 8 [extracellular]

80. mannitol transport via PEP:Pyr PTS
   D-Mannitol [extracellular] + Phosphoenolpyruvate [cytoplasm] → D-Mannitol 1-phosphate [cytoplasm] + Pyruvate [cytoplasm]
   Genes: g.24613.CDS.547 and unknown gene and g.24613.CDS.468 and unknown genes

81. manganese transport in via proton symport
   H+ [extracellular] + Mn2+ [extracellular] → H+ [cytoplasm] + Mn2+ [cytoplasm]
   Genes: g.24613.CDS.164

82. MOPS transport via ABC system
   ATP [cytoplasm] + H2O [cytoplasm] + 3-(n-Morpholino)Propanesulfonic Acid [extracellular] → ADP [cytoplasm] + H+ [cytoplasm] + 3-(n-Morpholino)Propanesulfonic Acid [cytoplasm] + phosphate [cytoplasm]
   Genes: g.24613.CDS.492 and g.24613.CDS.615 and g.24613.CDS.884

83. methanesulfonate transport via ABC system (periplasm)
   ATP [cytoplasm] + H2O [cytoplasm] + methanesulfonate [extracellular] → ADP [cytoplasm] + H+ [cytoplasm] + methanesulfonate [cytoplasm] + phosphate [cytoplasm]
   Genes: g.24613.CDS.884 and g.24613.CDS.615 and g.24613.CDS.492

84. Nicotinic acid transport by proton symport reversible
   H+ [cytoplasm] + Nicotinate [cytoplasm] ⇌ H+ [extracellular] + Nicotinate [extracellular]

85. Sodium Proton Antiporter (H:Na Is 1:1)
   H+ [extracellular] + Sodium [cytoplasm] ⇌ H+ [cytoplasm] + Sodium [extracellular]
   Genes: g.24613.CDS.23 or (g.24613.CDS.23 and unknown gene)

86. Transport of Ammonium ion, EC 3.2.1.18
   Ammonium [extracellular] ⇌ Ammonium [cytoplasm]

87. O2 Transport (Diffusion)
   O2 [extracellular] ⇌ O2 [cytoplasm]

88. Fatty Acid Transport via Diffusion
   octadecanoate (n-C18:0) [extracellular] ⇌ octadecanoate (n-C18:0) [cytoplasm]

89. Lead (Pb+2) ABC transporter
   ATP [cytoplasm] + H2O [cytoplasm] + Lead [cytoplasm] → ADP [cytoplasm] + H+ [cytoplasm] + Lead [extracellular] + phosphate [cytoplasm]
   Genes: g.24613.CDS.587 or g.24613.CDS.1172

90. L-phenylalanine reversible transport via proton symport
   H+ [extracellular] + L-phenylalanine [extracellular] ⇌ H+ [cytoplasm] + L-phenylalanine [cytoplasm]

91. phosphate transport via ABC system, EC 3.6.3.27
   ATP [cytoplasm] + H2O [cytoplasm] + phosphate [extracellular] → ADP [cytoplasm] + H+ [cytoplasm] + 2 phosphate [cytoplasm]
   Genes: (g.24613.CDS.811 or g.24613.CDS.1403) and g.24613.CDS.77 and g.24613.CDS.702 and g.24613.CDS.943

92. Pantothenate transport via ECF transporter
   ATP [cytoplasm] + H2O [cytoplasm] + (R)-Pantothenate [extracellular] → ADP [cytoplasm] + H+ [cytoplasm] + phosphate [cytoplasm] + (R)-Pantothenate [cytoplasm]
   Genes: 1144300.3.398.peg

93. L-proline transport via ABC system
   ATP [cytoplasm] + H2O [cytoplasm] + L-proline [extracellular] → ADP [cytoplasm] + H+ [cytoplasm] + phosphate [cytoplasm] + L-proline [cytoplasm]
   Genes: g.24613.CDS.1429 or g.24613.CDS.1651 or g.24613.CDS.1540

94. putrescine/ornithine antiporter
   Ornithine [cytoplasm] + Putrescine [extracellular] ⇌ Ornithine [extracellular] + Putrescine [cytoplasm]
   Genes: g.24613.CDS.1346

95. putrescine transport in via proton symport
   H+ [extracellular] + Putrescine [extracellular] → H+ [cytoplasm] + Putrescine [cytoplasm]
   Genes: g.24613.CDS.1346

96. Pyridoxamine transport via ECF transporter
   ATP [cytoplasm] + H2O [cytoplasm] + Pyridoxamine [extracellular] → ADP [cytoplasm] + H+ [cytoplasm] + phosphate [cytoplasm] + Pyridoxamine [cytoplasm]

97. Pyridoxine transport via ECF transporter
   ATP [cytoplasm] + H2O [cytoplasm] + Pyridoxine [extracellular] → ADP [cytoplasm] + H+ [cytoplasm] + phosphate [cytoplasm] + Pyridoxine [cytoplasm]
   Genes: 1144300.3.916_18.peg

98. Pyridoxal transport via ECF transporter
   ATP [cytoplasm] + H2O [cytoplasm] + Pyridoxal [extracellular] → ADP [cytoplasm] + H+ [cytoplasm] + phosphate [cytoplasm] + Pyridoxal [cytoplasm]

99. Ubiquinone-8 uptake via ABC transporter
   ATP [cytoplasm] + H2O [cytoplasm] + Ubiquinone-8 [extracellular] → ADP [cytoplasm] + H+ [cytoplasm] + phosphate [cytoplasm] + Ubiquinone-8 [cytoplasm]

100. raffinose transport via ABC system (import)
   ATP [cytoplasm] + H2O [cytoplasm] + Raffinose [extracellular] → ADP [cytoplasm] + H+ [cytoplasm] + phosphate [cytoplasm] + Raffinose [cytoplasm]

101. riboflavin transport in via proton symport reversible
   H+ [extracellular] + Riboflavin [extracellular] ⇌ H+ [cytoplasm] + Riboflavin [cytoplasm]
   Genes: g.24613.CDS.740

102. Riboflavin Transport (ATP Dependent)
   ATP [cytoplasm] + H2O [cytoplasm] + Riboflavin [extracellular] → ADP [cytoplasm] + H+ [cytoplasm] + phosphate [cytoplasm] + Riboflavin [cytoplasm]
   Genes: 1144300.3.65.peg

103. salicin transport via PEP:Pyr PTS
   Phosphoenolpyruvate [cytoplasm] + Salicin [extracellular] → Pyruvate [cytoplasm] + Salicin 6-phosphate [cytoplasm]
   Genes: (g.24613.CDS.455 or g.24613.CDS.791) and (g.24613.CDS.791 or g.24613.CDS.455) and g.24613.CDS.468 and (g.24613.CDS.791 or g.24613.CDS.455) and g.24613.CDS.547

104. D sorbitol transport via PEPPyr PTS
   Phosphoenolpyruvate [cytoplasm] + D-glucitol [extracellular] → Pyruvate [cytoplasm] + D-Sorbitol 6-phosphate [cytoplasm]
   Genes: unknown genes and g.24613.CDS.547 and unknown gene and g.24613.CDS.468

105. L-serine reversible transport via proton symport
   H+ [extracellular] + L-serine [extracellular] ⇌ H+ [cytoplasm] + L-serine [cytoplasm]
   Genes: g.24613.CDS.520 or g.24613.CDS.1294

106. Siroheme transport via ABC system
   ATP [cytoplasm] + H2O [cytoplasm] + Siroheme [extracellular] → ADP [cytoplasm] + H+ [cytoplasm] + phosphate [cytoplasm] + Siroheme [cytoplasm]

107. sulfate transport in via proton symport
   H+ [extracellular] + sulfate [extracellular] ⇌ H+ [cytoplasm] + sulfate [cytoplasm]

108. spermidine transport via ABC system, EC 3.6.3.31
   ATP [cytoplasm] + H2O [cytoplasm] + Spermidine [extracellular] → ADP [cytoplasm] + H+ [cytoplasm] + phosphate [cytoplasm] + Spermidine [cytoplasm]

109. stachyose transport via ABC system (import)
   ATP [cytoplasm] + H2O [cytoplasm] + Stachyose [extracellular] → ADP [cytoplasm] + H+ [cytoplasm] + phosphate [cytoplasm] + Stachyose [cytoplasm]

110. succinate transport via proton symport
   H+ [extracellular] + Succinate [extracellular] ⇌ H+ [cytoplasm] + Succinate [cytoplasm]

111. sucrose transport via PEP:Pyr PTS, EC 2.7.1.69
   Phosphoenolpyruvate [cytoplasm] + Sucrose [extracellular] → Pyruvate [cytoplasm] + Sucrose 6-phosphate [cytoplasm]
   Genes: g.24613.CDS.547 and g.24613.CDS.1478 and g.24613.CDS.1478 and g.24613.CDS.468

112. sulfoacetate transport via ABC system
   ATP [cytoplasm] + H2O [cytoplasm] + sulfoacetate [extracellular] → ADP [cytoplasm] + H+ [cytoplasm] + phosphate [cytoplasm] + sulfoacetate [cytoplasm]
   Genes: g.24613.CDS.492 and g.24613.CDS.615 and g.24613.CDS.884

113. taurine transport via ABC system, EC 3.6.3.36
   ATP [cytoplasm] + H2O [cytoplasm] + Taurine [extracellular] → ADP [cytoplasm] + H+ [cytoplasm] + phosphate [cytoplasm] + Taurine [cytoplasm]
   Genes: g.24613.CDS.884 and g.24613.CDS.615 and g.24613.CDS.492

114. thiamine transport via ABC system
   ATP [cytoplasm] + H2O [cytoplasm] + Thiamin [extracellular] → ADP [cytoplasm] + H+ [cytoplasm] + phosphate [cytoplasm] + Thiamin [cytoplasm]
   Genes: unknown gene and g.24613.CDS.525 and g.24613.CDS.629

115. trehalose transport via PEP:Pyr PTS, EC 2.7.1.69
   Phosphoenolpyruvate [cytoplasm] + Trehalose [extracellular] → Pyruvate [cytoplasm] + alpha,alpha-Trehalose 6-phosphate [cytoplasm]
   Genes: g.24613.CDS.984 and g.24613.CDS.468 and g.24613.CDS.984 and g.24613.CDS.547

116. L-tryptophan reversible transport via proton symport
   H+ [extracellular] + L-tryptophan [extracellular] ⇌ H+ [cytoplasm] + L-tryptophan [cytoplasm]

117. L-tyrosine reversible transport via proton symport
   H+ [extracellular] + L-tyrosine [extracellular] ⇌ H+ [cytoplasm] + L-tyrosine [cytoplasm]

118. uracil transport in via proton symport
   H+ [extracellular] + uracil [extracellular] → H+ [cytoplasm] + uracil [cytoplasm]

119. L-valine reversible transport via proton symport
   H+ [extracellular] + L-valine [extracellular] ⇌ H+ [cytoplasm] + L-valine [cytoplasm]
   Genes: g.24613.CDS.1171 or g.24613.CDS.986 or g.24613.CDS.1621

120. L-Valine Transport in via Sodium Symport
   Sodium [extracellular] + L-valine [extracellular] → Sodium [cytoplasm] + L-valine [cytoplasm]
   Genes: 1144300.3.1110_27.peg or 1144300.3.694_27.peg

121. xanthine transport in via proton symport
   H+ [extracellular] + Xanthine [extracellular] → H+ [cytoplasm] + Xanthine [cytoplasm]
   Genes: 1144300.3.626.peg

122. Major Facilitator(MFS) TCDB:2.A.1.14.6
   Chloride [extracellular] ⇌ Chloride [cytoplasm]
   Genes: g.24613.CDS.854

123. 7-Aminoclonazepam transport, reversible, hypothetical reaction
   7-Aminoclonazepam [extracellular] ⇌ 7-Aminoclonazepam [cytoplasm]

124. 7-Amino Nitrozepam transport, reversible, hypothetical reaction
   7-Amino Nitrozepam [extracellular] ⇌ 7-Amino Nitrozepam [cytoplasm]

125. Chloramphenicol transport, reversible, hypothetical reaction
   Chloramphenicol [extracellular] ⇌ Chloramphenicol [cytoplasm]

126. Clonazepam transport, reversible, hypothetical reaction
   Clonazepam [extracellular] ⇌ Clonazepam [cytoplasm]

127. Nitrosochloramphenicol transport, reversible, hypothetical reaction
   Nitrosochloramphenicol [extracellular] ⇌ Nitrosochloramphenicol [cytoplasm]

128. Nitrazepam transport, reversible, hypothetical reaction
   Nitrazepam, Benzalin, Neozepam [extracellular] ⇌ Nitrazepam, Benzalin, Neozepam [cytoplasm]

129. Copper transport via ABC system, EC 3.6.3.4
   ATP [cytoplasm] + Cu2+ [extracellular] + H2O [cytoplasm] → ADP [cytoplasm] + Cu2+ [cytoplasm] + H+ [cytoplasm] + phosphate [cytoplasm]
   Genes: g.24613.CDS.587 or g.24613.CDS.1172

130. Copper export via ATPase, EC 3.6.3, 3.6.3.4
   ATP [cytoplasm] + Cu2+ [cytoplasm] + H2O [cytoplasm] → ADP [cytoplasm] + Cu2+ [extracellular] + H+ [cytoplasm] + phosphate [cytoplasm]
   Genes: g.24613.CDS.1172 or g.24613.CDS.587

131. Folate Transport by ABCa11
   ATP [cytoplasm] + Folate [cytoplasm] + H2O [cytoplasm] → ADP [cytoplasm] + Folate [extracellular] + H+ [cytoplasm] + phosphate [cytoplasm]
   Genes: 1144300.3.1327_25.peg or 1144300.3.510_26.peg or 1144300.3.511_27.peg or 1144300.3.512_27.peg

132. Folate Transport via Proton Symport
   Folate [extracellular] + H+ [extracellular] ⇌ Folate [cytoplasm] + H+ [cytoplasm]